MapMan bin: Protein modification > cysteine disulfide formation > chloroplast > thiol-disulfide oxidoreductase (LTO1)
Species: Avicennia marina
Database: MapMan bin assignment (PLAZA 5.0)
Identifier: 18.12.2.1
Parent bin: Protein modification > cysteine disulfide formation > chloroplast

Genes assigned to this bin (2):
- MSTRG.2738
- MSTRG.15589
